Organism: Mesorhizobium prunaredense. Proteins placed by automatic annotation (unreviewed entries).

Member: dTDP-4-dehydrorhamnose 3,5-epimerase (EC 5.1.3.13). Genes: rfbC (BQ8794_130026, A0A1R3V0W6)
  dTDP-4-dehydro-6-deoxy-alpha-D-glucose = dTDP-4-dehydro-beta-L-rhamnose [RHEA:16969]

Pathway: dTDP-L-rhamnose biosynthesis (carbohydrate biosynthesis) in Mesorhizobium prunaredense.
